Pathway: Valine, leucine and isoleucine biosynthesis - Stenotrophomonas cyclobalanopsidis
KEGG pathway scyc00290
Organism: Stenotrophomonas cyclobalanopsidis (Prokaryotes > Bacteria > other Gammaproteobacteria > Stenotrophomonas)
Genes are placed on KEGG's reference pathway by orthology. The organism may not use every step.
Only part of this genome's gene assignments is listed here.
Class: Metabolism > Amino acid metabolism

Valine/isoleucine biosynthesis, pyruvate => valine / 2-oxobutanoate => isoleucine (module M00019, complete in this genome):
Step 1: Pyruvate => (S)-2-Acetolactate. Reaction R00226.
Step 2: (S)-2-Acetolactate <=> 3-Hydroxy-3-methyl-2-oxobutanoic acid (R05071, EC 1.1.1.86). Catalysed by ketol-acid reductoisomerase: ilvC (AB1723_11405).
Step 3: 3-Hydroxy-3-methyl-2-oxobutanoic acid <=> (R)-2,3-Dihydroxy-3-methylbutanoate. (R)-2,3-Dihydroxy-3-methylbutanoate + NADP+ <=> 3-Hydroxy-3-methyl-2-oxobutanoic acid + NADPH + H+ (R04440, EC 1.1.1.86). Catalysed by ketol-acid reductoisomerase: ilvC.
Alternative to steps 2-3: (S)-2-Acetolactate => (R)-2,3-Dihydroxy-3-methylbutanoate. (R)-2,3-Dihydroxy-3-methylbutanoate + NADP+ <=> (S)-2-Acetolactate + NADPH + H+ (R04439, EC 1.1.1.86). Catalysed by ketol-acid reductoisomerase: ilvC.
Step 4: (R)-2,3-Dihydroxy-3-methylbutanoate => 3-Methyl-2-oxobutanoic acid. (R)-2,3-Dihydroxy-3-methylbutanoate <=> 3-Methyl-2-oxobutanoic acid + H2O (R04441, EC 4.2.1.9). Catalysed by dihydroxy-acid dehydratase: ilvD (AB1723_14200).
Step 5: 3-Methyl-2-oxobutanoic acid => L-Valine. Reaction R01214.
Step 6: New starting compound: 2-Oxobutanoate => (S)-2-Aceto-2-hydroxybutanoate. Reaction R08648.
Step 7: (S)-2-Aceto-2-hydroxybutanoate <=> (R)-3-Hydroxy-3-methyl-2-oxopentanoate (R05069, EC 1.1.1.86). Catalysed by ketol-acid reductoisomerase: ilvC.
Step 8: (R)-3-Hydroxy-3-methyl-2-oxopentanoate <=> (R)-2,3-Dihydroxy-3-methylpentanoate. (R)-2,3-Dihydroxy-3-methylpentanoate + NADP+ <=> (R)-3-Hydroxy-3-methyl-2-oxopentanoate + NADPH + H+ (R05068, EC 1.1.1.86). Catalysed by ketol-acid reductoisomerase: ilvC.
Step 9: (R)-2,3-Dihydroxy-3-methylpentanoate => (S)-3-Methyl-2-oxopentanoic acid. (R)-2,3-Dihydroxy-3-methylpentanoate <=> (S)-3-Methyl-2-oxopentanoic acid + H2O (R05070, EC 4.2.1.9). Catalysed by dihydroxy-acid dehydratase: ilvD.
Step 10: (S)-3-Methyl-2-oxopentanoic acid => L-Isoleucine. Reaction R02199.

Leucine biosynthesis, 2-oxoisovalerate => 2-oxoisocaproate (module M00432, complete in this genome):
Step 1: 3-Methyl-2-oxobutanoic acid + Acetyl-CoA => alpha-Isopropylmalate. Reaction R01213.
Step 2: alpha-Isopropylmalate <=> (2R,3S)-3-Isopropylmalate. alpha-Isopropylmalate <=> 2-Isopropylmaleate + H2O (R03968, EC 4.2.1.33). Catalysed by 3-isopropylmalate/(R)-2-methylmalate dehydratase large subunit: leuC (AB1723_11435); 3-isopropylmalate/(R)-2-methylmalate dehydratase small subunit: leuD (AB1723_11440). Then: (2R,3S)-3-Isopropylmalate <=> 2-Isopropylmaleate + H2O (R04001, EC 4.2.1.33). Catalysed by 3-isopropylmalate/(R)-2-methylmalate dehydratase large subunit: leuC; 3-isopropylmalate/(R)-2-methylmalate dehydratase small subunit: leuD.
Step 3: (2R,3S)-3-Isopropylmalate => 4-Methyl-2-oxopentanoate. (2R,3S)-3-Isopropylmalate + NAD+ <=> (2S)-2-Isopropyl-3-oxosuccinate + NADH + H+ (R04426, EC 1.1.1.85). Catalysed by 3-isopropylmalate dehydrogenase: leuB (AB1723_11445). Then: 4-Methyl-2-oxopentanoate + CO2 <=> (2S)-2-Isopropyl-3-oxosuccinate (R01652). Non-enzymatic.

Isoleucine biosynthesis, pyruvate => 2-oxobutanoate (module M00535, partly present):
Step 1: Pyruvate => (R)-2-Methylmalate. Reaction R07399.
Step 2: (R)-2-Methylmalate => 2-Methylmaleate. (R)-2-Methylmalate <=> 2-Methylmaleate + H2O (R03896, EC 4.2.1.35). Catalysed by 3-isopropylmalate/(R)-2-methylmalate dehydratase large subunit: leuC; 3-isopropylmalate/(R)-2-methylmalate dehydratase small subunit: leuD.
Step 3: 2-Methylmaleate => D-erythro-3-Methylmalate. 2-Methylmaleate + H2O <=> D-erythro-3-Methylmalate (R03898, EC 4.2.1.35). Catalysed by 3-isopropylmalate/(R)-2-methylmalate dehydratase large subunit: leuC; 3-isopropylmalate/(R)-2-methylmalate dehydratase small subunit: leuD.
Step 4: D-erythro-3-Methylmalate => 2-Oxobutanoate. 2-Oxobutanoate + CO2 + NADH + H+ <=> D-erythro-3-Methylmalate + NAD+ (R00994, EC 1.1.1.85). Catalysed by 3-isopropylmalate dehydrogenase: leuB.

Further reactions:
L-Threonine => 2-Oxobutanoate. L-Threonine <=> 2-Oxobutanoate + Ammonia (R00996, EC 4.3.1.19). Catalysed by threonine dehydratase: AB1723_11420.
3-Methyl-2-oxobutanoic acid => L-Valine. L-Valine + H2O + NAD+ <=> 3-Methyl-2-oxobutanoic acid + Ammonia + NADH + H+ (R01434, EC 1.4.1.9). Catalysed by leucine dehydrogenase: AB1723_09540.
(S)-3-Methyl-2-oxopentanoic acid => L-Isoleucine. L-Isoleucine + NAD+ + H2O <=> (S)-3-Methyl-2-oxopentanoic acid + Ammonia + NADH + H+ (R02196, EC 1.4.1.9). Catalysed by leucine dehydrogenase: AB1723_09540.
L-Leucine <=> 4-Methyl-2-oxopentanoate. L-Leucine + H2O + NAD+ <=> 4-Methyl-2-oxopentanoate + Ammonia + NADH + H+ (R01088, EC 1.4.1.9). Catalysed by leucine dehydrogenase: AB1723_09540.

Modules complete in this genome:
Valine/isoleucine biosynthesis, pyruvate => valine / 2-oxobutanoate => isoleucine (M00019)
Isoleucine biosynthesis, threonine => 2-oxobutanoate => isoleucine (M00570)
Leucine biosynthesis, 2-oxoisovalerate => 2-oxoisocaproate (M00432)
